Xanthomonas euroxanthea CPBF 424

Carbohydrate-active enzymes of this genome, by CAZy family (locus or protein name [GenBank protein]).
Taxonomy ID: 2259622
Lineage: cellular organisms; Bacteria; Pseudomonadati; Pseudomonadota; Gammaproteobacteria; Lysobacterales; Lysobacteraceae; Xanthomonas
Glycoside Hydrolases (GH) in 177 proteins; GlycosylTransferases (GT) in 88 proteins; Polysaccharide Lyases (PL) in 14 proteins; Carbohydrate Esterases (CE) in 18 proteins; Carbohydrate-Binding Modules (CBM) in 25 proteins

GH1 (2): XSP_003467 [CAD0339054.1]; XSP_003583 [CAD0339970.1]
GH2 (10): XSP_003989 [CAD0343079.1]; XSP_002988 [CAD0334697.1]; XSP_000729 [CAD0314956.1]; XSP_000730 [CAD0314895.1]; XSP_003046 [CAD0335324.1]; XSP_001338 [CAD0320275.1]; XSP_001337 [CAD0320195.1]; XSP_003150 [CAD0336119.1]; XSP_002879 [CAD0333842.1]; XSP_004013 [CAD0343290.1]
GH3 (16): XSP_001200 [CAD0319066.1]; XSP_001892 [CAD0325107.1]; XSP_002880 [CAD0333849.1]; XSP_004000 [CAD0343202.1]; XSP_003976 [CAD0342981.1]; XSP_001484 [CAD0321561.1]; XSP_001851 [CAD0324713.1]; XSP_001169 [CAD0318692.1]; XSP_000476 [CAD0312603.1]; XSP_003712 [CAD0340989.1]; XSP_002989 [CAD0334703.1]; XSP_000465 [CAD0312565.1]; XSP_003671 [CAD0340613.1]; XSP_001486 [CAD0321502.1]; XSP_001368 (NagZ) [CAD0320478.1]; XSP_001365 (NagZ) [CAD0320509.1]
GH5 (10): XSP_000029 [CAD0308544.1]; XSP_000355 [CAD0311582.1]; XSP_000028 [CAD0308537.1]; XSP_000027 [CAD0308523.1]; XSP_000029 [CAD0308578.1]; XSP_000028 [CAD0308569.1]; XSP_001855 [CAD0324747.1]; XSP_000363 [CAD0311634.1]; XSP_000027 [CAD0308562.1]; XSP_001895 [CAD0325130.1]
GH5+CBM2 (2): XSP_000637 [CAD0314154.1]; XSP_000638 [CAD0314067.1]
GH9 (2): XSP_002412 [CAD0329672.1]; XSP_002509 [CAD0330517.1]
GH10 (4): XSP_003988 [CAD0343071.1]; XSP_004015 [CAD0343308.1]; XSP_004012 [CAD0343281.1]; XSP_003991 [CAD0343090.1]
GH12 (2): XSP_003344 [CAD0337844.1]; XSP_003249 [CAD0337088.1]
GH13 (12): XSP_000416 (TreY) [CAD0312127.1]; XSP_000809 [CAD0315589.1]; XSP_000809 [CAD0315675.1]; XSP_002482 [CAD0330289.1]; XSP_003230 [CAD0336940.1]; XSP_000424 (TreY) [CAD0312151.1]; XSP_002584 [CAD0331143.1]; XSP_002579 [CAD0331099.1]; XSP_000159 (TreS) [CAD0309726.1]; XSP_000152 (TreS) [CAD0309677.1]; XSP_002487 [CAD0330334.1]; XSP_003326 [CAD0337686.1]
GH15 (4): XSP_003863 [CAD0342077.1]; XSP_002994 [CAD0334855.1]; XSP_003888 [CAD0342294.1]; XSP_003104 [CAD0335697.1]
GH16 (1): XSP_001276 [CAD0319628.1]
GH18 (2): XSP_002877 [CAD0333822.1]; XSP_002986 [CAD0334678.1]
GH19 (1): XSP_000463 [CAD0312489.1]
GH20 (2): XSP_002878 [CAD0333831.1]; XSP_002987 [CAD0334689.1]
GH23 (4): XSP_002440 [CAD0329905.1]; XSP_002350 [CAD0329096.1]; XSP_000741 [CAD0314985.1]; XSP_000740 [CAD0315067.1]
GH23+CBM50 (4): XSP_002665 [CAD0331832.1]; XSP_001045 [CAD0317589.1]; XSP_001104 [CAD0318213.1]; XSP_002568 [CAD0331048.1]
GH28 (2): XSP_000684 [CAD0314483.1]; XSP_000683 [CAD0314551.1]
GH29 (4): XSP_002885 [CAD0333897.1]; XSP_002876 [CAD0333816.1]; XSP_002994 [CAD0334751.1]; XSP_002985 [CAD0334669.1]
GH30 (2): XSP_001191 [CAD0318971.1]; XSP_001160 [CAD0318615.1]
GH31 (2): XSP_001872 [CAD0324927.1]; XSP_001831 [CAD0324540.1]
GH33 (2): XSP_002886 [CAD0333906.1]; XSP_002995 [CAD0334760.1]
GH35 (6): XSP_001830 [CAD0324530.1]; XSP_001871 [CAD0324919.1]; XSP_002992 [CAD0334733.1]; XSP_002883 [CAD0333877.1]; XSP_002522 [CAD0330629.1]; XSP_002425 [CAD0329786.1]
GH37 (2): XSP_000628 (TreA) [CAD0314066.1]; XSP_000629 (TreA) [CAD0313976.1]
GH39 (2): XSP_003867 [CAD0342136.1]; XSP_003842 [CAD0341910.1]
GH43 (4): XSP_000627 [CAD0314055.1]; XSP_000628 [CAD0313963.1]; XSP_004019 [CAD0343343.1]; XSP_003995 [CAD0343128.1]
GH43+CBM91 (3): XSP_000167 [CAD0309803.1]; XSP_000174 [CAD0309858.1]; XSP_003932 [CAD0342611.1]
GH51 (2): XSP_001279 [CAD0319656.1]; XSP_001311 [CAD0320035.1]
GH53 (4): XSP_001338 [CAD0320204.1]; XSP_001339 [CAD0320280.1]; XSP_000569 [CAD0313532.1]; XSP_000578 [CAD0313513.1]
GH67 (2): XSP_003972 [CAD0342948.1]; XSP_003996 [CAD0343172.1]
GH73 (2): XSP_002070 (FlgJ) [CAD0326708.1]; XSP_002023 (FlgJ) [CAD0326198.1]
GH74 (2): XSP_001869 [CAD0324902.1]; XSP_001828 [CAD0324513.1]
GH77 (2): XSP_000423 (MalQ) [CAD0312143.1]; XSP_000415 [CAD0312119.1]
GH84 (2): XSP_003771 [CAD0341396.1]; XSP_003729 [CAD0341032.1]
GH89 (2): XSP_000731 [CAD0314904.1]; XSP_000730 [CAD0314969.1]
GH92 (8): XSP_004112 [CAD0344048.1]; XSP_002991 [CAD0334720.1]; XSP_001163 [CAD0318639.1]; XSP_003308 [CAD0337526.1]; XSP_004095 [CAD0343892.1]; XSP_001194 [CAD0319003.1]; XSP_002882 [CAD0333870.1]; XSP_003212 [CAD0336778.1]
GH94 (2): XSP_003969 [CAD0342959.1]; XSP_003945 [CAD0342722.1]
GH95 (2): XSP_001832 [CAD0324548.1]; XSP_001873 [CAD0324938.1]
GH97 (4): XSP_003151 [CAD0336128.1]; XSP_002582 [CAD0331128.1]; XSP_003047 [CAD0335334.1]; XSP_002485 [CAD0330315.1]
GH103 (4): XSP_004052 [CAD0343565.1]; XSP_004030 [CAD0343362.1]; XSP_000685 (MltB) [CAD0314493.1]; XSP_000684 (MltB) [CAD0314560.1]
GH113 (2): XSP_003364 [CAD0338030.1]; XSP_003269 [CAD0337292.1]
GH125 (2): XSP_002881 [CAD0333858.1]; XSP_002990 [CAD0334711.1]
GH144 (2): XSP_002232 [CAD0328026.1]; XSP_002323 [CAD0328874.1]
GH146 (2): XSP_002419 [CAD0329736.1]; XSP_002516 [CAD0330571.1]
GHnc (4): XSP_004165 (fragment) [CAD0348936.1]; XSP_002588 [CAD0331175.1]; XSP_002491 [CAD0330372.1]; XSP_003701 [CAD0340904.1]
GHnc+GH13 (2): XSP_000158 [CAD0309720.1]; XSP_000151 [CAD0309668.1]
GT1 (4): XSP_003763 [CAD0341334.1]; XSP_002549 [CAD0330843.1]; XSP_002452 [CAD0330026.1]; XSP_003722 [CAD0340981.1]
GT2 (26): XSP_002551 [CAD0330857.1]; XSP_003710 [CAD0340882.1]; XSP_003648 [CAD0340486.1]; XSP_002854 [CAD0333613.1]; XSP_003608 [CAD0340093.1]; XSP_003894 [CAD0342340.1]; XSP_000642 (MdoH) [CAD0314101.1]; XSP_001793 [CAD0324265.1]; XSP_002454 [CAD0330041.1]; XSP_003366 [CAD0338048.1]; XSP_003329 [CAD0337843.1]; XSP_001913 (PgaC) [CAD0325281.1]; XSP_003445 [CAD0338853.1]; XSP_003271 [CAD0337307.1]; XSP_001130 [CAD0318416.1]; XSP_002962 [CAD0334456.1]; XSP_001872 (PgaC) [CAD0324884.1]; XSP_003869 [CAD0342123.1]; XSP_003430 [CAD0338634.1]; XSP_003368 [CAD0338066.1]; XSP_003534 [CAD0339538.1]; XSP_001100 [CAD0318087.1]; XSP_003751 [CAD0341243.1]; XSP_003273 [CAD0337321.1]; XSP_001752 [CAD0323846.1]; XSP_000641 (MdoH) [CAD0314192.1]
GT2+GT2 (2): XSP_002046 [CAD0326497.1]; XSP_001999 [CAD0325981.1]
GT2+GTnc (2): XSP_002904 [CAD0334062.1]; XSP_003013 [CAD0334926.1]
GT4 (13): XSP_001758 [CAD0323900.1]; XSP_003336 [CAD0337904.1]; XSP_002562 [CAD0330956.1]; XSP_001759 [CAD0323909.1]; XSP_001799 [CAD0324316.1]; XSP_003210 [CAD0336755.1]; XSP_001019 [CAD0317419.1]; XSP_001800 [CAD0324325.1]; XSP_003340 [CAD0337946.1]; XSP_001020 [CAD0317531.1]; XSP_003465 [CAD0339044.1]; XSP_002465 [CAD0330142.1]; XSP_003306 [CAD0337506.1]
GT4+GT4 (1): XSP_003427 [CAD0338604.1]
GT5 (2): XSP_000420 (GlgA) [CAD0312116.1]; XSP_000412 (GlgA) [CAD0312094.1]
GT19 (2): XSP_001444 (LpxB) [CAD0321144.1]; XSP_001441 (LpxB) [CAD0321167.1]
GT20 (2): XSP_002995 (OtsA) [CAD0334861.1]; XSP_003105 (OtsA) [CAD0335710.1]
GT25 (2): XSP_000219 [CAD0310278.1]; XSP_000225 [CAD0310320.1]
GT26 (2): XSP_002460 [CAD0330101.1]; XSP_002557 [CAD0330911.1]
GT28 (2): XSP_000788 (MurG) [CAD0315396.1]; XSP_000788 (MurG) [CAD0315489.1]
GT30 (2): XSP_003207 [CAD0336728.1]; XSP_003303 [CAD0337480.1]
GT32 (2): XSP_002407 [CAD0329618.1]; XSP_002504 [CAD0330473.1]
GT41 (2): XSP_000927 [CAD0316635.1]; XSP_000927 [CAD0316729.1]
GT51 (8): XSP_003112 [CAD0335902.1]; XSP_002855 (MtgA) [CAD0333623.1]; XSP_003215 [CAD0336692.1]; XSP_001131 (PbpC) [CAD0318354.1]; XSP_002963 (MtgA) [CAD0334465.1]; XSP_003012 (MrcB) [CAD0334917.1]; XSP_001163 (PbpC) [CAD0318709.1]; XSP_002903 (MrcB) [CAD0334055.1]
GT70 (2): XSP_002559 [CAD0330929.1]; XSP_002462 [CAD0330120.1]
GT84+GH189+GH94 (2): XSP_000042 [CAD0308664.1]; XSP_000043 [CAD0308707.1]
GT94 (2): XSP_002561 [CAD0330946.1]; XSP_002464 [CAD0330134.1]
GTnc (6): XSP_003373 [CAD0338111.1]; XSP_002104 [CAD0326925.1]; XSP_000756 [CAD0315208.1]; XSP_003278 [CAD0337370.1]; XSP_002152 [CAD0327441.1]; XSP_000756 [CAD0315125.1]
PL1 (8): XSP_002795 [CAD0333067.1]; XSP_000068 [CAD0308926.1]; XSP_000069 [CAD0308907.1]; XSP_003303 [CAD0337602.1]; XSP_003399 [CAD0338352.1]; XSP_002904 [CAD0333936.1]; XSP_000069 [CAD0308942.1]; XSP_000068 [CAD0308898.1]
PL6 (2): XSP_001206 [CAD0319114.1]; XSP_001175 [CAD0318750.1]
PL10 (2): XSP_000124 (PelA) [CAD0309405.1]; XSP_000128 (PelA) [CAD0309461.1]
PL17 (2): XSP_001174 [CAD0318741.1]; XSP_001205 [CAD0319105.1]
CE4 (2): XSP_000304 (PuuE) [CAD0311125.1]; XSP_000309 (PuuE) [CAD0311145.1]
CE4+GH153 (2): XSP_001914 (PgaB) [CAD0325287.1]; XSP_001873 (PgaB) [CAD0324889.1]
CE8 (2): XSP_000123 [CAD0309397.1]; XSP_000127 [CAD0309453.1]
CE9 (2): XSP_000736 (NagA) [CAD0315025.1]; XSP_000737 (NagA) [CAD0314960.1]
CE11 (2): XSP_000794 [CAD0315449.1]; XSP_000794 [CAD0315542.1]
CE12 (4): XSP_000180 [CAD0309912.1]; XSP_000167 [CAD0309790.1]; XSP_000160 [CAD0309741.1]; XSP_000172 [CAD0309847.1]
CE20 (4): XSP_001829 [CAD0324521.1]; XSP_003973 [CAD0342956.1]; XSP_003997 [CAD0343177.1]; XSP_001870 [CAD0324910.1]
CBM48+GH13 (10): XSP_000426 (GlgX) [CAD0312169.1]; XSP_000422 (TreZ) [CAD0312134.1]; XSP_003128 (GlgX) [CAD0335927.1]; XSP_000414 (TreZ) [CAD0312112.1]; XSP_000153 (GlgB) [CAD0309685.1]; XSP_003023 (GlgX) [CAD0335117.1]; XSP_000160 (GlgB) [CAD0309740.1]; XSP_000418 (GlgX) [CAD0312149.1]; XSP_000413 [CAD0312101.1]; XSP_000421 [CAD0312125.1]
CBM50 (6): XSP_003646 [CAD0340403.1]; XSP_003614 [CAD0340140.1]; XSP_001827 [CAD0324565.1]; XSP_003686 [CAD0340773.1]; XSP_003654 [CAD0340537.1]; XSP_001787 [CAD0324164.1]